Carbohydrate metabolism > trehalose metabolism
Triticum turgidum, MapMan bin assignment (PLAZA 5.0)

Identifier: 3.3
Parent bin: Carbohydrate metabolism
Child terms with annotated genes: Carbohydrate metabolism > trehalose metabolism > trehalose-6-phosphate synthase (3); Carbohydrate metabolism > trehalose metabolism > trehalose-6-phosphate phosphatase (18); Carbohydrate metabolism > trehalose metabolism > trehalase (2)

Carbohydrate metabolism > trehalose metabolism > trehalose-6-phosphate synthase (3):
TRITD1Av1G197620, TRITD1Av1G020950, TRITD1Bv1G187070

Carbohydrate metabolism > trehalose metabolism > trehalose-6-phosphate phosphatase (18):
TRITD1Av1G135600 TRITD1Bv1G129550 TRITD2Av1G050000 TRITD2Av1G050290 TRITD2Av1G050460 TRITD2Av1G053160 TRITD2Av1G242930 TRITD2Bv1G062040 TRITD2Bv1G062210 TRITD2Bv1G064820 TRITD2Bv1G203620 TRITD5Av1G137970 TRITD5Bv1G117920 TRITD6Av1G158120 TRITD6Bv1G144550 TRITD6Bv1G175600 TRITD7Av1G058340 TRITD7Bv1G035070

Carbohydrate metabolism > trehalose metabolism > trehalase (2):
TRITD1Av1G119750, TRITD1Bv1G117270
